Riboflavin metabolism - Sporanaerobacter sp. UW_FK_SPOR1_1
KEGG pathway spok00740
Organism: Sporanaerobacter sp. UW_FK_SPOR1_1 (Prokaryotes > Bacteria > other Bacillota > Sporanaerobacter)
Derived from the reference map by orthology, which does not show that the pathway is active here.
Only part of this genome's gene assignments is listed here.
Class: Metabolism > Metabolism of cofactors and vitamins

Reactions
* Prenol => Dimethylallyl phosphate. Prenol + ATP <=> Dimethylallyl phosphate + ADP (R12897, EC 2.7.1.-). Catalysed by hydroxyethylthiazole kinase: thiM (ACFWUA_00980).
